One subsystem of KBase model GCF_000013565.1, a genome-scale metabolic model of Jannaschia sp. CCS1: 28 reactions and 39 genes.
The model file names no subsystems; reactions are grouped by the subsystem or pathway that their identifiers have in BiGG, VMH, KEGG or MetaCyc, so a group may be only a fragment of its pathway.

reaction | equation | compartment | EC | gene rule | PMID
ATP:L-aspartate 4-phosphotransferase | ATP + L-Aspartate <-> ADP + 4-Phospho-L-aspartate | cytosol | 2.7.2.4 | JANN_RS16170 | -
L-Aspartate-4-semialdehyde:NADP+ oxidoreductase (phosphorylating) | NADPH + H+ + 4-Phospho-L-aspartate -> NADP + Phosphate + L-Aspartate4-semialdehyde | cytosol | 1.2.1.11 | JANN_RS00570 | -
L-Homoserine:NAD+ oxidoreductase | NAD + L-Homoserine <-> NADH + H+ + L-Aspartate4-semialdehyde | cytosol | 1.1.1.3 | JANN_RS15195 | -
L-Homoserine:NADP+ oxidoreductase | NADP + L-Homoserine <-> NADPH + H+ + L-Aspartate4-semialdehyde | cytosol | 1.1.1.3 | JANN_RS15195 | -
ATP:(R)-glycerate 3-phosphotransferase | ATP + Glycerate <-> ADP + H+ + 3-Phosphoglycerate | cytosol | 2.7.1.31 | JANN_RS19895 | -
3-Phospho-D-glycerate:NAD+ 2-oxidoreductase | NAD + 3-Phosphoglycerate <-> NADH + H+ + 3-Phosphonooxypyruvate | cytosol | 1.1.1.95 | JANN_RS01330 and JANN_RS16855 and JANN_RS18490 | -
3-Phosphoserine:2-oxoglutarate aminotransferase | 2-Oxoglutarate + phosphoserine <-> L-Glutamate + 3-Phosphonooxypyruvate | cytosol | 2.6.1.52 | JANN_RS01325 | -
Sarcosine:oxygen oxidoreductase (demethylating) | H2O + O2 + Sarcosine -> H2O2 + Glycine + Formaldehyde | cytosol | 1.5.3.1 | JANN_RS11075 and JANN_RS17465 and JANN_RS17475 and JANN_RS11060 | -
5,10-Methylenetetrahydrofolate:glycine hydroxymethyltransferase | H2O + Glycine + 5-10-Methylenetetrahydrofolate <-> L-Serine + Tetrahydrofolate | cytosol | 2.1.2.1 | JANN_RS10530 and JANN_RS15160 | -
L-serine ammonia-lyase | L-Serine -> NH3 + Pyruvate | cytosol | 4.2.1.13, 4.3.1.17, 4.3.1.19 | JANN_RS01610 | -
L-serine hydro-lyase [adding 1-C-(indol-3-yl)glycerol 3-phosphate; L-tryptophan and glyceraldehyde-3-phosphate-forming] | L-Serine + Indoleglycerol phosphate -> H2O + L-Tryptophan + Glyceraldehyde3-phosphate | cytosol | 4.2.1.20 | JANN_RS18155 and JANN_RS18180 | -
S-aminomethyldihydrolipoylprotein:(6S)-tetrahydrofolate aminomethyltransferase (ammonia-forming) | Tetrahydrofolate + S-Aminomethyldihydrolipoylprotein -> NH3 + 5-10-Methylenetetrahydrofolate + Dihydrolipolprotein | cytosol | 2.1.2.10 | JANN_RS18340 and JANN_RS18345 | -
dihydrolipoylprotein:NAD+ oxidoreductase | NAD + Dihydrolipolprotein <-> NADH + H+ + Lipoylprotein | cytosol | 1.8.1.4 | JANN_RS08715 or (JANN_RS18350 and JANN_RS18345) or JANN_RS18345 | -
glycine:lipoylprotein oxidoreductase (decarboxylating and acceptor-aminomethylating) | Glycine + H+ + Lipoylprotein -> CO2 + S-Aminomethyldihydrolipoylprotein | cytosol | 1.4.4.2 | JANN_RS18350 | -
Succinyl-CoA:glycine C-succinyl-transferase(decarboxylating) | Glycine + H+ + Succinyl-CoA -> CoA + CO2 + 5-Aminolevulinate | cytosol | 2.3.1.37 | JANN_RS09805 and JANN_RS00750 | -
L-threonine acetaldehyde-lyase (glycine-forming) | L-Threonine <-> Glycine + Acetaldehyde | cytosol | 4.1.2.5 | JANN_RS14455 | -
D-Glycerate:NADP+ 2-oxidoreductase | NADP + Glycerate <-> NADPH + H+ + Hydroxypyruvate | cytosol | 1.1.1.79, 1.1.1.81 | JANN_RS04660 | -
D-Glycerate:NAD+ 2-oxidoreductase | NAD + Glycerate <-> NADH + H+ + Hydroxypyruvate | cytosol | 1.1.1.26, 1.1.1.29, 1.1.1.81 | JANN_RS04660 | -
ATP:L-homoserine O-phosphotransferase | ATP + L-Homoserine <-> ADP + H+ + O-Phospho-L-homoserine | cytosol | 2.7.1.39 | JANN_RS06980 | -
O-phospho-L-homoserine phosphate-lyase (adding water;L-threonine-forming) | H2O + O-Phospho-L-homoserine -> Phosphate + L-Threonine | cytosol | 4.2.3.1, 4.2.99.2 | JANN_RS15960 | -
L-threonine ammonia-lyase (2-oxobutanoate-forming) | L-Threonine -> NH3 + 2-Oxobutyrate | cytosol | 4.3.1.19 | JANN_RS13875 or JANN_RS00345 or (JANN_RS09265 and JANN_RS16160) | -
L-Threonine:NAD+ oxidoreductase | NAD + L-Threonine <-> NADH + H+ + L-2-Amino-acetoacetate | cytosol | 1.1.1.103 | JANN_RS07100 | -
O-phospho-L-serine phosphohydrolase | H2O + phosphoserine -> Phosphate + L-Serine | cytosol | 3.1.3.3 | JANN_RS01285 | -
D-serine ammonia-lyase | D-Serine -> NH3 + Pyruvate | cytosol | 4.3.1.18 | JANN_RS13210 | -
choline dehydrogenase | NAD + Choline <-> NADH + H+ + Betaine aldehyde | cytosol | 1.1.1.1 | JANN_RS19910 and JANN_RS07560 and JANN_RS18645 | -
p-cumic alcohol:NAD+ oxidoreductase | H2O + NAD + Betaine aldehyde -> NADH + 2 H+ + BET | cytosol | 1.2.1.8 | JANN_RS07565 | -
Trimethylaminoacetate:L-homosysteine S-methyltransferase | Homocysteine + BET -> L-Methionine + Dimethylglycine | cytosol | 2.1.1.5 | JANN_RS12920 | -
p-Cumic alcohol:NADP+ oxidoreductase | H2O + NADP + Betaine aldehyde -> NADPH + 2 H+ + BET | cytosol | 1.2.1.8 | JANN_RS07565 | -

Subsystem: Glycine, serine and threonine metabolism